Cell division > cell cycle organisation
Solanum tuberosum, MapMan bin assignment (Mercator4 v7, UniTato)

Identifier: 12.2
Parent bin: Cell division
Child terms with annotated genes: Cell division > cell cycle organisation > chromosome segregation (39); Cell division > cell cycle organisation > cell cycle control (129); Cell division > cell cycle organisation > metaphase to anaphase transition (26); Cell division > cell cycle organisation > chromatin condensation (13); Cell division > cell cycle organisation > sister chromatid separation (42); 12 > 2 > 6 (2)

Cell division > cell cycle organisation > chromosome segregation (39):
- LOC102588319 (serine/threonine-protein kinase Aurora-3-like)
- Soltu.DM.01G017400
- Soltu.DM.01G021820
- Soltu.DM.01G034760
- Soltu.DM.01G043660
- Soltu.DM.01G043670
- Soltu.DM.01G043730
- Soltu.DM.02G001110
- Soltu.DM.02G029740
- Soltu.DM.02G033470
- Soltu.DM.03G020280
- Soltu.DM.03G023880
- Soltu.DM.03G025170
- Soltu.DM.03G026210
- Soltu.DM.03G028560
- Soltu.DM.03G034980
- Soltu.DM.03G035510
- Soltu.DM.04G005830
- Soltu.DM.04G015710
- Soltu.DM.04G028220
- Soltu.DM.04G038080
- Soltu.DM.05G020670
- Soltu.DM.05G024650
- Soltu.DM.06G026740
- Soltu.DM.06G027340
- Soltu.DM.06G028020
- Soltu.DM.07G014950
- Soltu.DM.07G019420
- Soltu.DM.07G020050
- Soltu.DM.07G027330
- Soltu.DM.08G001910
- Soltu.DM.08G023410
- Soltu.DM.09G002420
- Soltu.DM.09G029310
- Soltu.DM.10G004010
- Soltu.DM.12G001380
- Soltu.DM.12G004220
- Soltu.DM.12G022790
- Sotub11g017420

Cell division > cell cycle organisation > cell cycle control (129):
- LOC102599247 (uncharacterized LOC102599247)
- LOC107062156 (uncharacterized LOC107062156)
- PGSC0003DMG400023483
- PGSC0003DMG400023720
- PGSC0003DMG400027330
- Soltu.DM.01G002500
- Soltu.DM.01G003140
- Soltu.DM.01G005930
- Soltu.DM.01G013410
- Soltu.DM.01G022460
- Soltu.DM.01G024420
- Soltu.DM.01G028250
- Soltu.DM.01G030370
- Soltu.DM.01G031440
- Soltu.DM.01G037780
- Soltu.DM.01G038520
- Soltu.DM.01G038550
- Soltu.DM.01G039030
- Soltu.DM.01G047090
- Soltu.DM.01G048170
- Soltu.DM.01G051830
- Soltu.DM.02G005360
- Soltu.DM.02G007980
- Soltu.DM.02G010480
- Soltu.DM.02G018890
- Soltu.DM.02G022820
- Soltu.DM.02G024560
- Soltu.DM.02G028240
- Soltu.DM.02G028440
- Soltu.DM.02G029020
- Soltu.DM.02G033320
- Soltu.DM.03G002420
- Soltu.DM.03G003380
- Soltu.DM.03G005930
- Soltu.DM.03G011360
- Soltu.DM.03G014220
- Soltu.DM.03G034780
- Soltu.DM.03G034900
- Soltu.DM.03G035060
- Soltu.DM.04G003440
- Soltu.DM.04G021230
- Soltu.DM.04G029140
- Soltu.DM.04G030670
- Soltu.DM.04G032640
- Soltu.DM.04G032650
- Soltu.DM.04G032660
- Soltu.DM.04G032690
- Soltu.DM.04G033060
- Soltu.DM.04G033220
- Soltu.DM.04G033260
- Soltu.DM.04G035590
- Soltu.DM.04G036470
- Soltu.DM.04G037640
- Soltu.DM.04G037650
- Soltu.DM.04G038100
- Soltu.DM.05G007720
- Soltu.DM.05G009670
- Soltu.DM.05G011100
- Soltu.DM.05G021180
- Soltu.DM.06G011540
- Soltu.DM.06G019710
- Soltu.DM.06G028990
- Soltu.DM.06G029010
- Soltu.DM.06G029260
- Soltu.DM.06G029280
- Soltu.DM.06G029400
- Soltu.DM.06G031620
- Soltu.DM.06G033560
- Soltu.DM.06G034470
- Soltu.DM.07G007930
- Soltu.DM.07G009530
- Soltu.DM.07G018010
- Soltu.DM.07G018920
- Soltu.DM.07G028650
- Soltu.DM.08G004480
- Soltu.DM.08G014600
- Soltu.DM.08G017470
- Soltu.DM.08G028030
- Soltu.DM.09G001970
- Soltu.DM.09G002000
- Soltu.DM.09G002230
- Soltu.DM.09G002290
- Soltu.DM.09G013010
- Soltu.DM.09G017970
- Soltu.DM.09G019770
- Soltu.DM.09G020600
- Soltu.DM.09G023210
- Soltu.DM.09G024100
- Soltu.DM.09G028160
- Soltu.DM.09G028840
- Soltu.DM.10G014530
- Soltu.DM.10G017410
- Soltu.DM.10G018270
- Soltu.DM.10G020570
- Soltu.DM.10G023360
- Soltu.DM.10G025640
- Soltu.DM.10G026440
- Soltu.DM.10G029660
- Soltu.DM.10G029860
- Soltu.DM.10G030100
- Soltu.DM.11G001530
- Soltu.DM.11G003180
- Soltu.DM.11G004870
- Soltu.DM.11G009620
- Soltu.DM.11G012530
- Soltu.DM.11G018050
- Soltu.DM.11G019970
- Soltu.DM.11G020340
- Soltu.DM.11G020910
- Soltu.DM.11G022210
- Soltu.DM.11G023760
- Soltu.DM.11G023940
- Soltu.DM.12G002820
- Soltu.DM.12G002950
- Soltu.DM.12G004500
- Soltu.DM.12G004850
- Soltu.DM.12G005910
- Soltu.DM.12G005980
- Soltu.DM.12G005990
- Soltu.DM.12G006020
- Soltu.DM.12G006090
- Soltu.DM.12G006680
- Soltu.DM.12G013080
- Soltu.DM.12G015560
- Soltu.DM.12G025060
- Soltu.DM.12G025070
- Sotub06g030930
- Sotub11g010710
- Sotub11g015630

Cell division > cell cycle organisation > metaphase to anaphase transition (26):
- Soltu.DM.01G022360
- Soltu.DM.01G041100
- Soltu.DM.02G006480
- Soltu.DM.02G018540
- Soltu.DM.02G032430
- Soltu.DM.03G021080
- Soltu.DM.03G027660
- Soltu.DM.03G027690
- Soltu.DM.03G034810
- Soltu.DM.03G034910
- Soltu.DM.05G005320
- Soltu.DM.06G008810
- Soltu.DM.06G012130
- Soltu.DM.06G026470
- Soltu.DM.06G028180
- Soltu.DM.06G031110
- Soltu.DM.08G003540
- Soltu.DM.08G015730
- Soltu.DM.08G022380
- Soltu.DM.08G026740
- Soltu.DM.10G027010
- Soltu.DM.11G009620
- Soltu.DM.11G019270
- Soltu.DM.12G007700
- Soltu.DM.12G020150
- Soltu.DM.12G030150

Cell division > cell cycle organisation > chromatin condensation (13):
Soltu.DM.12G001520, Soltu.DM.12G001530, Sotub12g031380, Soltu.DM.01G021430, Soltu.DM.04G015790, Soltu.DM.10G027650, Soltu.DM.12G001410, Soltu.DM.11G001780, Soltu.DM.07G016980, Soltu.DM.03G014890, Soltu.DM.03G005450, Soltu.DM.04G015800, Soltu.DM.02G031710

Cell division > cell cycle organisation > sister chromatid separation (42):
- PGSC0003DMG400006683
- Soltu.DM.01G002970
- Soltu.DM.01G028020
- Soltu.DM.01G042040
- Soltu.DM.01G043620
- Soltu.DM.01G046550
- Soltu.DM.01G050180
- Soltu.DM.02G017960
- Soltu.DM.02G034010
- Soltu.DM.03G007800
- Soltu.DM.03G031000
- Soltu.DM.03G031060
- Soltu.DM.03G031140
- Soltu.DM.04G038160
- Soltu.DM.05G000320
- Soltu.DM.05G010760
- Soltu.DM.05G013660
- Soltu.DM.05G014980
- Soltu.DM.05G015050
- Soltu.DM.06G010120
- Soltu.DM.06G017450
- Soltu.DM.06G017490
- Soltu.DM.06G019670
- Soltu.DM.06G024190
- Soltu.DM.06G024230
- Soltu.DM.06G029170
- Soltu.DM.06G030240
- Soltu.DM.06G034250
- Soltu.DM.07G014730
- Soltu.DM.07G020020
- Soltu.DM.07G020900
- Soltu.DM.08G023930
- Soltu.DM.09G014080
- Soltu.DM.09G014090
- Soltu.DM.09G014100
- Soltu.DM.11G000100
- Soltu.DM.11G002720
- Soltu.DM.11G003890
- Soltu.DM.11G004560
- Soltu.DM.11G010830
- Soltu.DM.11G020740
- Soltu.DM.12G023840

12 > 2 > 6 (2):
- Soltu.DM.02G033440
- Soltu.DM.05G002570
